Butanoate metabolism in Halalkalibacter wakoensis JCM 9140

Class: Lipid metabolism. Proteins placed by automatic annotation (unreviewed entries).

Other members. Genes: JCM9140_4827 (W4Q943)
